Pantoea_conspicua (RamanLab/Metabolic-Modelling-of-the-ISS-Microbiome): Glutathione metabolism
Organism: Pantoea conspicua
6 reactions and 13 genes.
The model file names no subsystems; reactions are grouped by the subsystem or pathway that their identifiers have in BiGG, VMH, KEGG or MetaCyc, so a group may be only a fragment of its pathway.

1. gamma-L-Glutamyl-L-cysteine:glycine ligase (ADP-forming) (rxn00351_c0), EC 6.3.2.3
   ATP + Glycine + gamma-Glutamylcysteine → ADP + Phosphate + GSH + H+  (cytosol)
   Genes: HA41_RS10190
   Rhea 13560, 13558; KEGG R00497; MetaNetX MNXR141837, MNXR100450

2. Glutathione:hydrogen-peroxide oxidoreductase (rxn00205_c0), EC 1.11.1.9
   H2O2 + 2 GSH → 2 H2O + Oxidized glutathione  (cytosol)
   Genes: HA41_RS07885 and HA41_RS00945
   Rhea 16834, 16836; KEGG R00274; MetaNetX MNXR100446

3. glutathione:NADP+ oxidoreductase (rxn00086_c0), EC 1.8.1.7, 1.6.4.2
   NADP + 2 GSH ⇌ NADPH + H+ + Oxidized glutathione  (cytosol)
   Genes: HA41_RS15165
   Rhea 11743, 11742; KEGG R00115; MetaNetX MNXR100098

4. glutathione gamma-glutamylaminopeptidase (rxn00350_c0), EC 3.4.19.13, 2.3.2.2
   H2O + GSH ⇌ L-Glutamate + Cys-Gly  (cytosol)
   Genes: HA41_RS08675 and HA41_RS15080 and HA41_RS05220
   Rhea 28810; KEGG R00494; MetaNetX MNXR100136

5. L-Glutamate:L-cysteine gamma-ligase (ADP-forming) (rxn00646_c0), EC 6.3.2.2
   ATP + L-Glutamate + L-Cysteine → ADP + Phosphate + H+ + gamma-Glutamylcysteine  (cytosol)
   Genes: HA41_RS12620
   Rhea 13286, 13288; KEGG R00894; MetaNetX MNXR141849, MNXR100074

6. L-cysteinylglycine dipeptidase (rxn00650_c0), EC 3.4.11.2, 3.4.11.1, 3.4.11.23, 3.4.13.-, 3.4.13.18
   H2O + Cys-Gly ⇌ Glycine + L-Cysteine  (cytosol)
   Genes: HA41_RS11945 or HA41_RS14155 or HA41_RS06725 or HA41_RS01970 or HA41_RS04410 or HA41_RS01970
   Rhea 28786, 28784; KEGG R00899; MetaNetX MNXR95828

Genes: HA41_RS10190, HA41_RS12620, HA41_RS11945, HA41_RS14155, HA41_RS06725, HA41_RS01970, HA41_RS04410, HA41_RS07885, HA41_RS00945, HA41_RS08675, HA41_RS15080, HA41_RS05220, HA41_RS15165